RNA processing > pre-mRNA splicing > intron-lariat-RNA degrading > intron-lariat-RNA degrading enzyme (DBR1)
Oryza sativa ssp. japonica, MapMan bin assignment (PLAZA 5.0)

Identifier: 16.2.8.1
Parent bin: RNA processing > pre-mRNA splicing > intron-lariat-RNA degrading

Genes assigned to this bin (1):
- LOC4333963 (lariat debranching enzyme-like)
